# Vesicle trafficking > Golgi-ER retrograde trafficking > protein cargo receptor activities > cargo receptor (PDI-C)

Organism: Actinidia chinensis
Source: MapMan bin assignment (PLAZA 5.0)

Genes assigned to this bin (2):
- Actinidia35326
- Actinidia09927

Identifier: 22.2.2.3
Parent bin: Vesicle trafficking > Golgi-ER retrograde trafficking > protein cargo receptor activities
